MapMan bin: Cell wall organisation > cellulose > cellulose synthase complex (CSC) > secondary cell wall CSC
Species: Daucus carota
Database: MapMan bin assignment (PLAZA 5.0)
Identifier: 21.1.1.5
Parent bin: Cell wall organisation > cellulose > cellulose synthase complex (CSC)
Child terms with annotated genes: Cell wall organisation > cellulose > cellulose synthase complex (CSC) > secondary cell wall CSC > regulatory protein (TED) (3)

Cell wall organisation > cellulose > cellulose synthase complex (CSC) > secondary cell wall CSC > regulatory protein (TED) (3):
- DCAR_001362
- DCAR_007049
- DCAR_012870
